A KEGG organism pathway
Organism: Kineococcus sp. DHX-1
Genes are placed on KEGG's reference pathway by orthology. The organism may not use every step.
Only part of this genome's gene assignments is listed here.

Reaction sequence 1 (genes listed for only part of it):
Step 1: beta-D-Glucose 6-phosphate => D-Glucono-1,5-lactone 6-phosphate. Reaction R02736 or R10907.
Step 2: D-Glucono-1,5-lactone 6-phosphate => 6-Phospho-D-gluconate. Reaction R02035.
Step 3: 6-Phospho-D-gluconate => D-Ribulose 5-phosphate. 6-Phospho-D-gluconate + NADP+ <=> D-Ribulose 5-phosphate + CO2 + NADPH + H+ (R01528, EC 1.1.1.44). Catalysed by 6-phosphogluconate dehydrogenase: gndA (ACFEMC_11885), gnd (ACFEMC_22420). Alternatively: 6-Phospho-D-gluconate + NAD+ <=> D-Ribulose 5-phosphate + CO2 + NADH + H+ (R10221, EC 1.1.1.343). Catalysed by 6-phosphogluconate dehydrogenase: gndA, gnd.

Further reactions:
- alpha-D-Ribose 1-phosphate <=> D-Ribose 5-phosphate (R01057, EC 5.4.2.2). Catalysed by phosphoglucomutase: pgm (ACFEMC_21160).

This pathway is Pentose phosphate pathway - Kineococcus sp. DHX-1.
KEGG pathway kih00030
Class: Metabolism > Carbohydrate metabolism

The pentose phosphate pathway is a process of glucose turnover that produces NADPH as reducing equivalents and pentoses as essential parts of nucleotides. There are two different phases in the pathway. One is irreversible oxidative phase in which glucose-6P is converted to ribulose-5P by oxidative decarboxylation, and NADPH is generated. The other is reversible non-oxidative phase in which phosphorylated sugars are interconverted to generate xylulose-5P, ribulose-5P, and ribose-5P. Phosphoribosyl pyrophosphate (PRPP) formed from ribose-5P is an activated compound used in the biosynthesis of histidine and purine/pyrimidine nucleotides. This pathway map also shows the Entner-Doudoroff pathway where 6-P-gluconate is dehydrated and then cleaved into pyruvate and glyceraldehyde-3P.
